Glycolysis in Desulfofustis glycolicus DSM 9705

Class: Carbohydrate degradation. Proteins placed by automatic annotation (unreviewed entries).

Sub-pathway: D-glyceraldehyde 3-phosphate and glycerone phosphate from D-glucose
Step 2 of 4: glucose-6-phosphate isomerase (EC 5.3.1.9). Genes: pgi (SAMN02745124_01370, A0A1M5UX26)
  alpha-D-glucose 6-phosphate = beta-D-fructose 6-phosphate [RHEA:11816]
Step 3 of 4: 6-phosphofructokinase (EC 2.7.1.11). Genes: pfkA (SAMN02745124_01129, A0A1M5UG21), pfkA (SAMN02745124_04135, A0A1M5YJX8)
  beta-D-fructose 6-phosphate + ATP = beta-D-fructose 1,6-bisphosphate + ADP + H(+) [RHEA:16109]

Sub-pathway: D-glyceraldehyde 3-phosphate from glycerone phosphate
Step 1 of 1: triose-phosphate isomerase (EC 5.3.1.1). Genes: tpiA (SAMN02745124_00295, A0A1M5SDT1), SAMN02745124_01361 (A0A1M5UWI3)
  D-glyceraldehyde 3-phosphate = dihydroxyacetone phosphate [RHEA:18585]

Sub-pathway: pyruvate from D-glyceraldehyde 3-phosphate
Step 2 of 5: phosphoglycerate kinase (EC 2.7.2.3). Genes: pgk (SAMN02745124_00296, A0A1M5SDM4)
  (2R)-3-phosphoglycerate + ATP = (2R)-3-phospho-glyceroyl phosphate + ADP [RHEA:14801]
Step 3 of 5: phosphoglycerate mutase (2,3-diphosphoglycerate-dependent) (EC 5.4.2.11); phosphoglycerate mutase (2,3-diphosphoglycerate-independent) (EC 5.4.2.12). Genes: SAMN02745124_03586 (A0A1M5Y4F7)
  (2R)-2-phosphoglycerate = (2R)-3-phosphoglycerate [RHEA:15901]
Step 4 of 5: phosphopyruvate hydratase (EC 4.2.1.11). Genes: eno (SAMN02745124_00214, A0A1M5S7W2), eno (SAMN02745124_01337, A0A1M5UVA9)
  (2R)-2-phosphoglycerate = phosphoenolpyruvate + H2O [RHEA:10164]
Step 5 of 5: pyruvate kinase (EC 2.7.1.40). Genes: SAMN02745124_00730 (A0A1M5THW0)
  pyruvate + ATP = phosphoenolpyruvate + ADP + H(+) [RHEA:18157]
